Target: Spats2
Organism: Rattus norvegicus (translated from human by orthology)
Identifier: A0A8I6ANK6

Regulation collected from pathway and interaction resources:
- A0A0G2JSI8 regulates transcription of Spats2 [HTRIdb; PMID 20610535]